L-lysine biosynthesis via DAP pathway in Leptospira congkakensis

Class: Amino-acid biosynthesis. Proteins placed by automatic annotation (unreviewed entries).

Sub-pathway: (S)-tetrahydrodipicolinate from L-aspartate
Step 1 of 4: aspartate kinase (EC 2.7.2.4). Genes: EHQ69_06050 (A0A4Z1A696)
  L-aspartate + ATP = 4-phospho-L-aspartate + ADP [RHEA:23776]
Step 3 of 4: 4-hydroxy-tetrahydrodipicolinate synthase (EC 4.3.3.7). Genes: dapA (EHQ69_16075, A0A4Z1A8L3)
  L-aspartate 4-semialdehyde + pyruvate = (2S,4S)-4-hydroxy-2,3,4,5-tetrahydrodipicolinate + H2O + H(+) [RHEA:34171]
Step 4 of 4: 4-hydroxy-tetrahydrodipicolinate reductase (EC 1.17.1.8). Genes: dapB (EHQ69_16080, A0A4Z1AH44)
  (S)-2,3,4,5-tetrahydrodipicolinate + NADP(+) + H2O = (2S,4S)-4-hydroxy-2,3,4,5-tetrahydrodipicolinate + NADPH + H(+) [RHEA:35331]
  (S)-2,3,4,5-tetrahydrodipicolinate + NAD(+) + H2O = (2S,4S)-4-hydroxy-2,3,4,5-tetrahydrodipicolinate + NADH + H(+) [RHEA:35323]

Sub-pathway: LL-2,6-diaminopimelate from (S)-tetrahydrodipicolinate (aminotransferase route)
Step 1 of 1: LL-diaminopimelate aminotransferase (EC 2.6.1.83). Genes: dapL (EHQ69_17570, A0A4Z1A2I7)
  (2S,6S)-2,6-diaminopimelate + 2-oxoglutarate = (S)-2,3,4,5-tetrahydrodipicolinate + L-glutamate + H2O + H(+) [RHEA:23988]

Sub-pathway: DL-2,6-diaminopimelate from LL-2,6-diaminopimelate
Step 1 of 1: diaminopimelate epimerase (EC 5.1.1.7). Genes: dapF (EHQ69_07920, A0A4Z1A1W0)
  (2S,6S)-2,6-diaminopimelate = meso-2,6-diaminopimelate [RHEA:15393]

Not placed at a step:
Other members. Genes: asd (EHQ69_03120, A0A4Z1ADC5)
